GMP biosynthesis in Amaricoccus solimangrovi

Class: Purine metabolism. Proteins placed by automatic annotation (unreviewed entries).

Sub-pathway: GMP from XMP (L-Gln route)
Step 1 of 1: GMP synthase (glutamine-hydrolyzing) (EC 6.3.5.2). Genes: guaA (FJM51_15350, A0A501WPU0)
  XMP + L-glutamine + ATP + H2O = GMP + L-glutamate + AMP + diphosphate + 2 H(+) [RHEA:11680]
